Glycine biosynthesis in Caldisericum exile AZM16c01

Class: Amino-acid biosynthesis. Proteins placed by automatic annotation (unreviewed entries).

Sub-pathway: glycine from L-serine
Step 1 of 1: glycine hydroxymethyltransferase (EC 2.1.2.1). Genes: glyA (CSE_07530, A0A7U6GEF6)
  (6R)-5,10-methylene-5,6,7,8-tetrahydrofolate + glycine + H2O = (6S)-5,6,7,8-tetrahydrofolate + L-serine [RHEA:15481]
